One subsystem of AGORA2 Haemophilus parahaemolyticus HK385, a genome-scale metabolic model of Haemophilus parahaemolyticus HK385, version 2.01: 10 reactions and 9 genes.
Reactions are grouped by the subsystem they have in other AGORA2 strains.

- ATP + 5-Phospho-alpha-D-ribose 1-diphosphate => Diphosphate + 1-(5-Phosphoribosyl)-ATP in the cytoplasm. ATP phosphoribosyltransferase (EC 2.4.2.17), encoded by HMPREF1050_RS00525.
- H2O + 1-(5-Phosphoribosyl)-ATP => H+ + Diphosphate + 1-(5-Phosphoribosyl)-AMP in the cytoplasm. phosphoribosyl-ATP pyrophosphatase (EC 3.6.1.31), encoded by HMPREF1050_RS00565 and HMPREF1050_RS00565.
- H2O + 1-(5-Phosphoribosyl)-AMP => 1-(5-Phosphoribosyl)-5-[(5-phosphoribosylamino)methylideneamino]imidazole-4-carboxamide in the cytoplasm. phosphoribosyl-AMP cyclohydrolase (EC 3.5.4.19), encoded by HMPREF1050_RS00565 and HMPREF1050_RS00565.
- 1-(5-Phosphoribosyl)-5-[(5-phosphoribosylamino)methylideneamino]imidazole-4-carboxamide <=> 5-[(5-phospho-1-deoxyribulos-1-ylamino)methylideneamino]-1-(5-phosphoribosyl)imidazole-4-carboxamide in the cytoplasm. 1-(5-phosphoribosyl)-5-[(5-phosphoribosylamino)methylideneamino)imidazole-4-carboxamide isomerase (EC 5.3.1.16), encoded by HMPREF1050_RS00555.
- L-glutamine + 5-[(5-phospho-1-deoxyribulos-1-ylamino)methylideneamino]-1-(5-phosphoribosyl)imidazole-4-carboxamide => 5-Amino-1-(5-Phospho-D-ribosyl)imidazole-4-carboxamide + D-erythro-1-(Imidazol-4-yl)glycerol 3-phosphate + L-glutamate + H+ in the cytoplasm. Imidazole-glycerol-3-phosphate synthase (EC 2.4.2.-), encoded by HMPREF1050_RS00550 and HMPREF1050_RS00560.
- D-erythro-1-(Imidazol-4-yl)glycerol 3-phosphate => H2O + 3-(Imidazol-4-yl)-2-oxopropyl phosphate in the cytoplasm. imidazoleglycerol-phosphate dehydratase (EC 4.2.1.19), encoded by HMPREF1050_RS00540.
- 2-Oxoglutarate + L-Histidinol phosphate <=> L-glutamate + 3-(Imidazol-4-yl)-2-oxopropyl phosphate in the cytoplasm. Histidinol-phosphate aminotransferase (EC 2.6.1.9), encoded by HMPREF1050_RS08700 and HMPREF1050_RS00535.
- H2O + L-Histidinol phosphate => L-Histidinol + phosphate in the cytoplasm. histidinol-phosphatase (EC 3.1.3.15), encoded by HMPREF1050_RS00540.
- L-Histidinol + NAD+ <=> H+ + L-Histidinal + NADH in the cytoplasm. L-histidinol:NAD+ oxidoreductase, encoded by HMPREF1050_RS00530.
- H2O + L-Histidinal + NAD+ => 2 H+ + L-histidine + NADH in the cytoplasm. L-histidinal:NAD+ oxidoreductase, encoded by HMPREF1050_RS00530.

Subsystem: Histidine metabolism